Organism: Cucumis sativus L.
Source: MapMan bin assignment (PLAZA 5.0)

Genes assigned to this bin (5):
CsaV3_1G040170, CsaV3_3G016420, CsaV3_5G003570, CsaV3_6G018420, CsaV3_UNG210440

MapMan bin: Enzyme classification > EC_4 lyases > EC_4.4 carbon-sulfur lyase
Identifier: 50.4.4
Parent bin: Enzyme classification > EC_4 lyases
